EMBL GEMs Saccharomonospora marina XMU15: Fructose and mannose metabolism
Organism: Saccharomonospora marina XMU15
3 reactions and 3 genes.
The model file names no subsystems; reactions are grouped by the subsystem or pathway that their identifiers have in BiGG, VMH, KEGG or MetaCyc, so a group may be only a fragment of its pathway.

1. Mannose 1 phosphate guanylyltransferase (MAN1PT), EC 2.7.7.13
   GTP + H+ + D-Mannose 1-phosphate → GDP-D-mannose + Diphosphate  (cytosol)
   Genes: WP_009152594.1

2. L-rhamnose transport via proton symport (RMNt)
   H+ [extracellular space] + L-Rhamnose [extracellular space] → H+ [cytosol] + L-Rhamnose [cytosol]

3. D sorbitol dehydrogenase  D fructose producing (SBTD_D2), EC 1.1.1.15
   Nicotinamide adenine dinucleotide + D-Sorbitol → D-Fructose + H+ + Nicotinamide adenine dinucleotide - reduced  (cytosol)
   Genes: WP_009155157.1 or WP_009156205.1